L-methionine biosynthesis via de novo pathway in Rhagologus leucostigma

Class: Amino-acid biosynthesis. Proteins placed by automatic annotation (unreviewed entries).

Sub-pathway: L-methionine from L-homocysteine (MetH route)
Step 1 of 1: methionine synthase (EC 2.1.1.13). Genes: Mtr_0 (RHALEU_R08060, A0A7K8BFD9)
  (6S)-5-methyl-5,6,7,8-tetrahydrofolate + L-homocysteine = (6S)-5,6,7,8-tetrahydrofolate + L-methionine [RHEA:11172]

Not placed at a step:
Other members. Genes: Bhmt (RHALEU_R00965, A0A7K8C0G0)
